Nutrient uptake > phosphorus assimilation > phosphate signalling > regulatory protein (SPX)
Trochodendron aralioides, MapMan bin assignment (PLAZA 5.0)

Identifier: 25.3.1.2
Parent bin: Nutrient uptake > phosphorus assimilation > phosphate signalling

Genes assigned to this bin (6):
- TAR629G3511
- TAR636G2835
- TAR636G1938
- TAR636G1295
- TAR383G0728
- TAR625G0302
